L-glutamate degradation via mesaconate pathway in Mesorhizobium erdmanii

Class: Amino-acid degradation. Proteins placed by automatic annotation (unreviewed entries).

Sub-pathway: acetate and pyruvate from L-glutamate
Step 2 of 4: methylaspartate ammonia-lyase (EC 4.3.1.2). Genes: EB233_30065 (A0A6M7UPV5)
  (2S,3S)-3-methyl-L-aspartate = mesaconate + NH4(+) [RHEA:12829]
